Organism: Olea europaea
Source: MapMan bin assignment (PLAZA 5.0)

Genes assigned to this bin (2):
- Oeu051220.1
- Oeu032443.1

MapMan bin: Coenzyme metabolism > thiamine pyrophosphate biosynthesis > thiazole biosynthesis > biosynthetic protein (Thi4)
Identifier: 7.2.2.1
Parent bin: Coenzyme metabolism > thiamine pyrophosphate biosynthesis > thiazole biosynthesis
